A KEGG organism pathway
Organism: Methylobacterium brachiatum (Prokaryotes > Bacteria > Alphaproteobacteria > Methylobacterium)
The steps and any description are KEGG's general ones. This genome's genes are matched to them by orthology.
Only part of this genome's gene assignments is listed here.

Reactions:
  Propanoyl-CoA <=> Propionyladenylate. Propionyladenylate + CoA <=> AMP + Propanoyl-CoA (R00926, EC 6.2.1.17). Catalysed by propionyl-CoA synthetase: prpE (EBB05_08820).
  Propionyladenylate <=> Propanoate. ATP + Propanoate <=> Diphosphate + Propionyladenylate (R01354, EC 6.2.1.17). Catalysed by propionyl-CoA synthetase: prpE.
  Propanoate <=> Propanoyl-CoA. Acetyl-CoA + Propanoate <=> Acetate + Propanoyl-CoA (R00928, EC 2.8.3.1). Catalysed by propionate CoA-transferase: EBB05_17160.
  Acetyl-CoA => Malonyl-CoA. ATP + Acetyl-CoA + HCO3- <=> ADP + Orthophosphate + Malonyl-CoA (R00742, EC 6.4.1.2). Catalysed by acetyl-CoA carboxylase, biotin carboxylase subunit: accC (EBB05_01430).
  Succinate <=> Succinyl-CoA. ATP + Succinate + CoA <=> ADP + Orthophosphate + Succinyl-CoA (R00405, EC 6.2.1.5). Catalysed by succinyl-CoA synthetase alpha subunit: sucD (EBB05_02315).
  (S)-Lactate <=> Lactoyl-CoA. Lactoyl-CoA + Propanoate <=> (S)-Lactate + Propanoyl-CoA (R01449, EC 2.8.3.1). Catalysed by propionate CoA-transferase: EBB05_17160.

Name of this pathway: Propanoate metabolism - Methylobacterium brachiatum
KEGG pathway mbrc00640
Class: Metabolism > Carbohydrate metabolism
